A KEGG organism pathway
Organism: Sorex araneus (European shrew) (Eukaryotes > Animals > Mammals > Eulipotyphla)
Genes are placed on KEGG's reference pathway by orthology. The organism may not use every step.

Interactions and regulation (reference wiring, genes placed by orthology)
* Key: -> activation, -| inhibition, => induced expression, =| repressed expression, --- binding, -+- dissociation, ..> indirect effect, -/- lost interaction, ... state change.
* 101540073 [RLN1_2]/101540338 [RLN1_2] -> RXFP1
* RXFP1 --- GNAO1/101555708 [GNAO]; 101539470 [GNAS]; GNAI2 group (GNAI2, GNAI3, GNAI1, 101545200 [GNAI])
* GNAO1/101555708 [GNAO] -| ADCY5
* GNAO1/101555708 [GNAO] --- GNB1 group (GNB1, GNB2, GNB3, GNB4, GNB5, GNG2, GNG3, GNG11, GNG13, GNGT1)
* ADCY5 -> 3',5'-Cyclic AMP
* 3',5'-Cyclic AMP -> PRKACB group (PRKACB, PRKACA, 101546696 [PKA], 101554719 [PKA])
* PRKACB group -> CREB1 group (CREB1, ATF2, ATF4, CREB3L3, CREB3L1, CREB3, CREB3L4, CREB3L2, CREB5, ATF6B); NFKBIA (phosphorylation)
* CREB1 group => VEGFA group (VEGFA, VEGFB, VEGFC, VEGFD)
* NFKBIA -+- NFKB1/RELA
* NFKB1/RELA => VEGFA group; NOS2; MMP2/MMP9
* GNB1 group -> PIK3CB group (PIK3CB, PIK3CD, PIK3CA, PIK3R2, PIK3R1, PIK3R3)
* PIK3CB group -> Phosphatidylinositol-3,4,5-trisphosphate
* PIK3CB group -> RAF1 (indirect effect)
* Phosphatidylinositol-3,4,5-trisphosphate -> AKT1/AKT3/AKT2; PRKCZ
* PRKCZ -> ADCY5 (indirect effect)
* AKT1/AKT3/AKT2 -> NOS3 (phosphorylation)
* NOS3 -> Nitric oxide
* Nitric oxide => MMP1; MMP9; MMP2; MMP13 (indirect effect)
* Nitric oxide -| SMAD2
* SMAD2 => ACTA2; COL1A2 group (COL1A2, COL1A1, COL3A1, COL4A5, COL4A6, COL4A4, COL4A3, COL4A2, COL4A1)
* RAF1 -> MAP2K1/MAP2K2 (phosphorylation)
* MAP2K1/MAP2K2 -> MAPK1/MAPK3/101541587 [ERK] (phosphorylation)
* MAPK1/MAPK3/101541587 [ERK] => VEGFA group; MMP2/MMP9; NOS1 (indirect effect)
* 101539470 [GNAS] -> ADCY5
* 101539470 [GNAS] --- GNB1 group
* GNAI2 group --- GNB1 group
* MMP2 -> EDN1
* EDN1 -> EDNRB
* EDNRB --- GNAO1/101555708 [GNAO]; GNAI2 group
* MMP9 -> EDN1
* NOS1 -> Nitric oxide
* NOS2 -> Nitric oxide
* TGFB1 -> the complex of TGFBR1 + TGFBR2
* the complex of TGFBR1 + TGFBR2 -> SMAD2
* 101540073 [RLN1_2]/101540338 [RLN1_2] -> RXFP2
* RXFP2 --- GNAO1/101555708 [GNAO]; 101539470 [GNAS]
* GNAO1/101555708 [GNAO] -| ADCY1 group (ADCY1, ADCY2, ADCY3, ADCY4, ADCY5, ADCY6, ADCY7, ADCY8, ADCY9)
* ADCY1 group -> 3',5'-Cyclic AMP
* 101539470 [GNAS] -> ADCY1 group
* INSL3 -> RXFP2
* RLN3 -> RXFP3
* RXFP3 --- GNAO1/101555708 [GNAO]; GNAI2 group; ARRB1/ARRB2
* RXFP3 -> EGFR (indirect effect)
* GNB1 group -> PLCB4 group (PLCB4, PLCB1, PLCB2, PLCB3)
* PLCB4 group -> PRKCA (indirect effect)
* PRKCA -> NFKBIA (indirect effect)
* PRKCA -> MAP2K4/MAP2K7; HRAS/KRAS/NRAS
* HRAS/KRAS/NRAS -> RAF1
* MAPK1/MAPK3/101541587 [ERK] -> FOS
* MAP2K4/MAP2K7 -> MAPK14 group (MAPK14, MAPK13, MAPK12, MAPK11); MAPK10/MAPK8/MAPK9 (phosphorylation)
* MAPK10/MAPK8/MAPK9 -> FOS (phosphorylation)
* MAPK14 group -> FOS (phosphorylation)
* PIK3CB group -> SRC
* SRC -> SHC1 group (SHC1, SHC2, SHC3, SHC4)
* SHC1 group -> SOS1/SOS2
* SOS1/SOS2 -> HRAS/KRAS/NRAS
* GNAI2 group -| ADCY1 group
* EGFR -> GRB2
* GRB2 -> SHC1 group
* GNA15 -> PLCB4 group
* PLCB4 group -> D-myo-Inositol 1,4,5-trisphosphate; Diacylglycerol

Genes
* MAPK14 (101536977): mitogen-activated protein kinase 14 isoform X1 [K04441; EC 2.7.11.24]
* COL1A2 (101537258): collagen alpha-2(I) chain [K06236]
* SHC4 (101537303): LOW QUALITY PROTEIN: SHC-transforming protein 4 [K17449]
* GNG2 (101537346): guanine nucleotide-binding protein G(I)/G(S)/G(O) subunit gamma-2 [K07826]
* MAPK13 (101537598): mitogen-activated protein kinase 13 [K04441; EC 2.7.11.24]
* TGFBR1 (101537676): TGF-beta receptor type-1 [K04674; EC 2.7.11.30]
* CREB3L3 (101538215): cyclic AMP-responsive element-binding protein 3-like protein 3 [K09048]
* EDN1 (101538407): endothelin-1 [K16366]
* ARRB1 (101538489): beta-arrestin-1 [K04439]
* EDNRB (101538515): endothelin B receptor [K04198]
* MAPK10 (101538553): mitogen-activated protein kinase 10 isoform X1 [K04440; EC 2.7.11.24]
* GNAI2 (101538556): guanine nucleotide-binding protein G(i) subunit alpha-2 [K04630]
* ATF4 (101539159): cyclic AMP-dependent transcription factor ATF-4 [K04374]
* RXFP1 (101539239): relaxin receptor 1 [K04306]
* VEGFC (101539272): vascular endothelial growth factor C [K05449]
* GNG3 (101539394): guanine nucleotide-binding protein G(I)/G(S)/G(O) subunit gamma-3 [K04540]
* ADCY2 (101539413): LOW QUALITY PROTEIN: adenylate cyclase type 2 [K08042; EC 4.6.1.1]
* 101539470: guanine nucleotide-binding protein G(s) subunit alpha isoform X1 [K04632]
* ATF2 (101539734): cyclic AMP-dependent transcription factor ATF-2 isoform X1 [K04450]
* ADCY4 (101539776): adenylate cyclase type 4 [K08044; EC 4.6.1.1]
* PRKACB (101539926): cAMP-dependent protein kinase catalytic subunit beta isoform X1 [K04345; EC 2.7.11.11]
* 101540073: relaxin 1/2 [K21998]
* 101540338: relaxin 1/2 [K21998]
* RLN3 (101540502): relaxin-3 [K22000]
* MMP2 (101540694): 72 kDa type IV collagenase [K01398; EC 3.4.24.24]
* COL4A5 (101540808): collagen alpha-5(IV) chain [K06237]
* PIK3R2 (101540938): phosphatidylinositol 3-kinase regulatory subunit beta [K02649]
* COL4A6 (101541335): collagen alpha-6(IV) chain [K06237]
* 101541587: mitogen-activated protein kinase 1-like [K04371; EC 2.7.11.24]
* RXFP2 (101541857): relaxin receptor 2 [K04307]
* PIK3R1 (101541868): phosphatidylinositol 3-kinase regulatory subunit alpha isoform X1 [K02649]
* GNB5 (101542101): guanine nucleotide-binding protein subunit beta-5 [K04539]
* GNB1 (101542668): guanine nucleotide-binding protein G(I)/G(S)/G(T) subunit beta-1 isoform X1 [K04536]
* PIK3CB (101542917): phosphatidylinositol 4,5-bisphosphate 3-kinase catalytic subunit beta isoform isoform X1 [K00922; EC 2.7.1.153]
* MAP2K4 (101542924): dual specificity mitogen-activated protein kinase kinase 4 [K04430; EC 2.7.12.2]
* CREB3L1 (101542980): cyclic AMP-responsive element-binding protein 3-like protein 1 [K09048]
* AKT1 (101543096): RAC-alpha serine/threonine-protein kinase isoform X1 [K04456; EC 2.7.11.1]
* COL4A4 (101543125): collagen alpha-4(IV) chain [K06237]
* RELA (101543163): transcription factor p65 [K04735]
* CREB3 (101543170): LOW QUALITY PROTEIN: cyclic AMP-responsive element-binding protein 3 [K09048]
* AKT3 (101543371): RAC-gamma serine/threonine-protein kinase isoform X1 [K04456; EC 2.7.11.1]
* COL4A3 (101543392): collagen alpha-3(IV) chain [K06237]
* ADCY7 (101543858): adenylate cyclase type 7 [K08047; EC 4.6.1.1]
* GRB2 (101544020): growth factor receptor-bound protein 2 isoform X1 [K04364]
* GNAI3 (101544375): guanine nucleotide-binding protein G(k) subunit alpha [K04630]
* MMP13 (101544591): collagenase 3 [K07994; EC 3.4.24.-]
* FOS (101545059): proto-oncogene c-Fos isoform X1 [K04379]
* GNA15 (101545077): guanine nucleotide-binding protein subunit alpha-15 [K04637]
* 101545200: guanine nucleotide-binding protein G(i) subunit alpha-like [K04630]
* MAPK12 (101545321): mitogen-activated protein kinase 12 [K04441; EC 2.7.11.24]
* RAF1 (101545329): RAF proto-oncogene serine/threonine-protein kinase isoform X1 [K04366; EC 2.7.11.1]
* MMP1 (101545391): interstitial collagenase [K01388; EC 3.4.24.7]
* MMP9 (101545527): matrix metalloproteinase-9 [K01403; EC 3.4.24.35]
* GNAI1 (101545636): guanine nucleotide-binding protein G(i) subunit alpha-1 [K04630]
* MAPK1 (101545848): mitogen-activated protein kinase 1 isoform X1 [K04371; EC 2.7.11.24]
* GNAO1 (101546592): guanine nucleotide-binding protein G(o) subunit alpha isoform X3 [K04534]
* 101546696: protein kinase A [K04345; EC 2.7.11.11]
* HRAS (101546777): GTPase HRas [K02833]
* PLCB4 (101546811): 1-phosphatidylinositol 4,5-bisphosphate phosphodiesterase beta-4 isoform X1 [K05858; EC 3.1.4.11]
* NOS3 (101547011): nitric oxide synthase, endothelial [K13242; EC 1.14.13.39]
* ADCY3 (101547055): adenylate cyclase type 3 [K08043; EC 4.6.1.1]
* PIK3R3 (101547106): phosphatidylinositol 3-kinase regulatory subunit gamma isoform X1 [K02649]
* COL1A1 (101547414): collagen alpha-1(I) chain [K06236]
* GNB3 (101547419): guanine nucleotide-binding protein G(I)/G(S)/G(T) subunit beta-3 [K07825]
* RXFP3 (101547487): relaxin-3 receptor 1 [K08397]
* PLCB1 (101547690): 1-phosphatidylinositol 4,5-bisphosphate phosphodiesterase beta-1 isoform X1 [K05858; EC 3.1.4.11]
* SMAD2 (101547889): mothers against decapentaplegic homolog 2 isoform X1 [K04500]
* ARRB2 (101548295): beta-arrestin-2 isoform X1 [K04439]
* PIK3CD (101548304): phosphatidylinositol 4,5-bisphosphate 3-kinase catalytic subunit delta isoform [K00922; EC 2.7.1.153]
* GNG13 (101548469): guanine nucleotide-binding protein G(I)/G(S)/G(O) subunit gamma-13 [K04547]
* VEGFA (101548477): vascular endothelial growth factor A isoform X3 [K05448]
* NOS2 (101548820): nitric oxide synthase, inducible [K13241; EC 1.14.13.39]
* ADCY6 (101549131): adenylate cyclase type 6 [K08046; EC 4.6.1.1]
* VEGFB (101549227): vascular endothelial growth factor B isoform X1 [K16858]
* NFKB1 (101549580): nuclear factor NF-kappa-B p105 subunit [K02580]
* SHC3 (101550468): SHC-transforming protein 3 [K17448]
* SHC2 (101550526): SHC-transforming protein 2 [K17447]
* ADCY8 (101550559): adenylate cyclase type 8 isoform X1 [K08048; EC 4.6.1.1]
* MAP2K1 (101550720): dual specificity mitogen-activated protein kinase kinase 1 [K04368; EC 2.7.12.2]
* SOS1 (101550972): LOW QUALITY PROTEIN: son of sevenless homolog 1 [K03099]
* ATF6B (101551180): cyclic AMP-dependent transcription factor ATF-6 beta [K09049]
* PLCB2 (101551223): 1-phosphatidylinositol 4,5-bisphosphate phosphodiesterase beta-2 [K05858; EC 3.1.4.11]
* TGFB1 (101551346): transforming growth factor beta-1 [K13375]
* COL3A1 (101551617): collagen alpha-1(III) chain [K19720]
* ADCY9 (101551730): adenylate cyclase type 9 [K08049; EC 4.6.1.1]
* ADCY5 (101551819): adenylate cyclase type 5 [K08045; EC 4.6.1.1]
* PRKCA (101551961): protein kinase C alpha type [K02677; EC 2.7.11.13]
* COL4A2 (101551980): collagen alpha-2(IV) chain [K06237]
* VEGFD (101552026): vascular endothelial growth factor D [K05449]
* COL4A1 (101552244): collagen alpha-1(IV) chain [K06237]
* CREB1 (101552417): cyclic AMP-responsive element-binding protein 1 isoform X1 [K05870]
* EGFR (101552863): epidermal growth factor receptor [K04361; EC 2.7.10.1]
* CREB3L4 (101553377): cyclic AMP-responsive element-binding protein 3-like protein 4 [K09048]
* TGFBR2 (101553495): TGF-beta receptor type-2 [K04388; EC 2.7.11.30]
* INSL3 (101553720): insulin-like 3 [K21999]
* SHC1 (101553821): SHC-transforming protein 1 isoform X2 [K06279]
* CREB5 (101554016): cyclic AMP-responsive element-binding protein 5 [K09047]
* MAPK11 (101554044): mitogen-activated protein kinase 11 [K04441; EC 2.7.11.24]
* CREB3L2 (101554214): cyclic AMP-responsive element-binding protein 3-like protein 2 [K09048]
* MAP2K7 (101554595): dual specificity mitogen-activated protein kinase kinase 7 isoform X1 [K04431; EC 2.7.12.2]
* 101554719: protein kinase A [K04345; EC 2.7.11.11]
* MAP2K2 (101555057): dual specificity mitogen-activated protein kinase kinase 2 [K04369; EC 2.7.12.2]
* PRKACA (101555578): cAMP-dependent protein kinase catalytic subunit alpha isoform X1 [K04345; EC 2.7.11.11]
* 101555708: guanine nucleotide-binding protein G(o) subunit alpha [K04534]
* SOS2 (101555769): son of sevenless homolog 2 isoform X1 [K03099]
* GNB4 (101556046): guanine nucleotide-binding protein subunit beta-4 [K04538]
* MAPK8 (101556063): mitogen-activated protein kinase 8 isoform X1 [K04440; EC 2.7.11.24]
* MAPK9 (101556557): mitogen-activated protein kinase 9 isoform X1 [K04440; EC 2.7.11.24]
* PIK3CA (101556597): phosphatidylinositol 4,5-bisphosphate 3-kinase catalytic subunit alpha isoform [K00922; EC 2.7.1.153]
* ACTA2 (101556706): actin, aortic smooth muscle isoform X1 [K12313]
* GNB2 (101556740): guanine nucleotide-binding protein G(I)/G(S)/G(T) subunit beta-2 [K04537]
* NFKBIA (101556810): NF-kappa-B inhibitor alpha [K04734]
* PRKCZ (101557147): protein kinase C zeta type [K18952; EC 2.7.11.13]
* KRAS (101557531): GTPase KRas isoform X1 [K07827]
* ADCY1 (101557843): adenylate cyclase type 1 [K08041; EC 4.6.1.1]
* GNGT1 (101558565): guanine nucleotide-binding protein G(T) subunit gamma-T1 [K04548]
* GNG11 (101558836): guanine nucleotide-binding protein G(I)/G(S)/G(O) subunit gamma-11 [K04546]
* AKT2 (101559009): RAC-beta serine/threonine-protein kinase isoform X2 [K04456; EC 2.7.11.1]
* SRC (101559065): proto-oncogene tyrosine-protein kinase Src isoform X2 [K05704; EC 2.7.10.2]
* PLCB3 (101559179): 1-phosphatidylinositol 4,5-bisphosphate phosphodiesterase beta-3 [K05858; EC 3.1.4.11]
* NOS1 (101559239): nitric oxide synthase, brain [K13240; EC 1.14.13.39]
* MAPK3 (101559341): mitogen-activated protein kinase 3 isoform X1 [K04371; EC 2.7.11.24]
* NRAS (101559343): GTPase NRas [K07828]

Compounds on the reference map, across all species
Calcium cation; Diacylglycerol; Nitric oxide; 3',5'-Cyclic AMP; D-myo-Inositol 1,4,5-trisphosphate; Phosphatidylinositol-3,4,5-trisphosphate

The pathway described above: Relaxin signaling pathway - Sorex araneus (European shrew)
KEGG pathway sara04926
Class: Organismal Systems > Endocrine system

Human relaxin-2 ("relaxin"), originally identified as a peptidic hormone of pregnancy, is now known to exert a range of pleiotropic effects including vasodilatory, anti-fibrotic and angiogenic effects in both males and females. It belongs to the so-called relaxin peptide family which includes the insulin-like peptides INSL3 and INSL5, and relaxin-3 (H3) as well as relaxin. INSL3 has clearly defined specialist roles in male and female reproduction, relaxin-3 is primarily a neuropeptide involved in stress and metabolic control, and INSL5 is widely distributed particularly in the gastrointestinal tract. These members of relaxin peptide family exert such effects binding to different kinds of receptors, classified as relaxin family peptide (RXFP) receptors: RXFP1, RXFP2, RXFP3, and RXFP4. These G protein-coupled receptors predominantly bind relaxin, INSL3, relaxin-3, and INSL-5, respectively. RXFP1 activates a wide spectrum of signaling pathways to generate second messengers that include cAMP and nitric oxide, whereas RXFP2 activates a subset of these pathways. Both RXFP3 and RXFP4 inhibit cAMP production, and RXFP3 activate MAP kinases.

Related pathways
* MAPK signaling pathway; Calcium signaling pathway; cAMP signaling pathway; NF-kappa B signaling pathway; PI3K-Akt signaling pathway; Vascular smooth muscle contraction; TGF-beta signaling pathway; VEGF signaling pathway
